Synthesis and degradation of ketone bodies in Tepidimonas charontis
Subsystem of Tepidimonas_charontis (FreilichLab/Supplementary_methanogenesis), a genome-scale metabolic model of Tepidimonas charontis. It holds 3 reactions and 5 genes.
The model file names no subsystems; reactions are grouped by the subsystem or pathway that their identifiers have in BiGG, VMH, KEGG or MetaCyc, so a group may be only a fragment of its pathway.

1. S 3 hydroxy 3 methylglutaryl CoA acetoacetate lyase acetyl CoA forming, EC 4.1.3.4
   HMG-CoA ⇌ Acetoacetate + Acetyl-CoA  (cytosol_0)
   Genes: fig_6666666_941700_peg_2617

2. 3 Hydroxybutanoate NAD plus oxidoreductase, EC 1.1.1.30
   NAD + (R)-3-Hydroxybutanoate ⇌ H+ + Acetoacetate + NADH  (cytosol_0)
   Genes: fig_6666666_941700_peg_566 or fig_6666666_941700_peg_26

3. succinyl CoA acetoacetate CoA transferase, EC 2.8.3.5
   Succinyl-CoA + Acetoacetate ⇌ Acetoacetyl-CoA + Succinate  (cytosol_0)
   Genes: fig_6666666_941700_peg_2106 or fig_6666666_941700_peg_2107